Fatty acid elongation - Vicugna pacos (alpaca)
KEGG pathway vpc00062
Organism: Vicugna pacos (alpaca) (Eukaryotes > Animals > Mammals > Artiodactyla)
Projected from a reference pathway through KEGG orthologs, so not all of it need apply to this organism.
Class: Metabolism > Lipid metabolism

Fatty acid elongation in mitochondria (module M00085, complete in this genome)
1) Acyl-CoA + Acetyl-CoA => 3-Oxoacyl-CoA. Acyl-CoA + Acetyl-CoA <=> CoA + 3-Oxoacyl-CoA (R00391, EC 2.3.1.16). Catalysed by acetyl-CoA acyltransferase 2: ACAA2 (102536826); acetyl-CoA acyltransferase: HADHB (102540024).
2) 3-Oxoacyl-CoA <=> (3S)-3-Hydroxyacyl-CoA. (3S)-3-Hydroxyacyl-CoA + NAD+ <=> 3-Oxoacyl-CoA + NADH + H+ (R01778, EC 1.1.1.211, 1.1.1.35). Catalysed by 3-hydroxyacyl-CoA dehydrogenase: HADH (102541653); enoyl-CoA hydratase / long-chain 3-hydroxyacyl-CoA dehydrogenase: HADHA (102539775).
3) (3S)-3-Hydroxyacyl-CoA <=> trans-2,3-Dehydroacyl-CoA. (3S)-3-Hydroxyacyl-CoA <=> trans-2,3-Dehydroacyl-CoA + H2O (R02685, EC 4.2.1.17). Catalysed by enoyl-CoA hydratase: ECHS1 (102545214); enoyl-CoA hydratase / long-chain 3-hydroxyacyl-CoA dehydrogenase: HADHA.
4) trans-2,3-Dehydroacyl-CoA => Acyl-CoA. Acyl-CoA + NADP+ <=> trans-2,3-Dehydroacyl-CoA + NADPH + H+ (R07162, EC 1.3.1.38). Catalysed by mitochondrial enoyl-[acyl-carrier protein] reductase / trans-2-enoyl-CoA reductase: MECR (102530923).
5) From the substrate of step 1: Butanoyl-CoA + Acetyl-CoA => 3-Oxohexanoyl-CoA. Acetyl-CoA + Butanoyl-CoA <=> CoA + 3-Oxohexanoyl-CoA (R01177, EC 2.3.1.16). Catalysed by acetyl-CoA acyltransferase 2: ACAA2; acetyl-CoA acyltransferase: HADHB.
6) 3-Oxohexanoyl-CoA <=> (S)-Hydroxyhexanoyl-CoA. (S)-Hydroxyhexanoyl-CoA + NAD+ <=> 3-Oxohexanoyl-CoA + NADH + H+ (R04748, EC 1.1.1.211, 1.1.1.35). Catalysed by 3-hydroxyacyl-CoA dehydrogenase: HADH; enoyl-CoA hydratase / long-chain 3-hydroxyacyl-CoA dehydrogenase: HADHA.
7) (S)-Hydroxyhexanoyl-CoA <=> trans-Hex-2-enoyl-CoA. (S)-Hydroxyhexanoyl-CoA <=> trans-Hex-2-enoyl-CoA + H2O (R04749, EC 4.2.1.17). Catalysed by enoyl-CoA hydratase: ECHS1; enoyl-CoA hydratase / long-chain 3-hydroxyacyl-CoA dehydrogenase: HADHA.
8) trans-Hex-2-enoyl-CoA => Hexanoyl-CoA. trans-Hex-2-enoyl-CoA + NADPH + H+ <=> Hexanoyl-CoA + NADP+ (R06985, EC 1.3.1.38). Catalysed by mitochondrial enoyl-[acyl-carrier protein] reductase / trans-2-enoyl-CoA reductase: MECR.
9) Hexanoyl-CoA + Acetyl-CoA => 3-Oxooctanoyl-CoA. Hexanoyl-CoA + Acetyl-CoA <=> CoA + 3-Oxooctanoyl-CoA (R04747, EC 2.3.1.16). Catalysed by acetyl-CoA acyltransferase 2: ACAA2; acetyl-CoA acyltransferase: HADHB.
10) 3-Oxooctanoyl-CoA <=> (S)-3-Hydroxyoctanoyl-CoA. (S)-3-Hydroxyoctanoyl-CoA + NAD+ <=> 3-Oxooctanoyl-CoA + NADH + H+ (R04745, EC 1.1.1.211, 1.1.1.35). Catalysed by 3-hydroxyacyl-CoA dehydrogenase: HADH; enoyl-CoA hydratase / long-chain 3-hydroxyacyl-CoA dehydrogenase: HADHA.
11) (S)-3-Hydroxyoctanoyl-CoA <=> trans-Oct-2-enoyl-CoA. (S)-3-Hydroxyoctanoyl-CoA <=> trans-Oct-2-enoyl-CoA + H2O (R04746, EC 4.2.1.17). Catalysed by enoyl-CoA hydratase: ECHS1; enoyl-CoA hydratase / long-chain 3-hydroxyacyl-CoA dehydrogenase: HADHA.
12) trans-Oct-2-enoyl-CoA => Octanoyl-CoA. Octanoyl-CoA + NADP+ <=> trans-Oct-2-enoyl-CoA + NADPH + H+ (R03776, EC 1.3.1.38). Catalysed by mitochondrial enoyl-[acyl-carrier protein] reductase / trans-2-enoyl-CoA reductase: MECR.
13) Octanoyl-CoA + Acetyl-CoA => 3-Oxodecanoyl-CoA. Octanoyl-CoA + Acetyl-CoA <=> CoA + 3-Oxodecanoyl-CoA (R03778, EC 2.3.1.16). Catalysed by acetyl-CoA acyltransferase 2: ACAA2; acetyl-CoA acyltransferase: HADHB.
14) 3-Oxodecanoyl-CoA <=> (S)-Hydroxydecanoyl-CoA. (S)-Hydroxydecanoyl-CoA + NAD+ <=> 3-Oxodecanoyl-CoA + NADH + H+ (R04743, EC 1.1.1.211, 1.1.1.35). Catalysed by 3-hydroxyacyl-CoA dehydrogenase: HADH; enoyl-CoA hydratase / long-chain 3-hydroxyacyl-CoA dehydrogenase: HADHA.
15) (S)-Hydroxydecanoyl-CoA <=> trans-Dec-2-enoyl-CoA. (S)-Hydroxydecanoyl-CoA <=> trans-Dec-2-enoyl-CoA + H2O (R04744, EC 4.2.1.17). Catalysed by enoyl-CoA hydratase: ECHS1; enoyl-CoA hydratase / long-chain 3-hydroxyacyl-CoA dehydrogenase: HADHA.
16) trans-Dec-2-enoyl-CoA => Decanoyl-CoA. Decanoyl-CoA + NADP+ <=> trans-Dec-2-enoyl-CoA + NADPH + H+ (R04753, EC 1.3.1.38). Catalysed by mitochondrial enoyl-[acyl-carrier protein] reductase / trans-2-enoyl-CoA reductase: MECR.
17) Decanoyl-CoA + Acetyl-CoA => 3-Oxododecanoyl-CoA. Decanoyl-CoA + Acetyl-CoA <=> CoA + 3-Oxododecanoyl-CoA (R04742, EC 2.3.1.16). Catalysed by acetyl-CoA acyltransferase 2: ACAA2; acetyl-CoA acyltransferase: HADHB.
18) 3-Oxododecanoyl-CoA <=> (S)-3-Hydroxydodecanoyl-CoA. (S)-3-Hydroxydodecanoyl-CoA + NAD+ <=> 3-Oxododecanoyl-CoA + NADH + H+ (R04741, EC 1.1.1.211, 1.1.1.35). Catalysed by 3-hydroxyacyl-CoA dehydrogenase: HADH; enoyl-CoA hydratase / long-chain 3-hydroxyacyl-CoA dehydrogenase: HADHA.
19) (S)-3-Hydroxydodecanoyl-CoA <=> 2-trans-Dodecenoyl-CoA. (S)-3-Hydroxydodecanoyl-CoA <=> 2-trans-Dodecenoyl-CoA + H2O (R04170, EC 4.2.1.17). Catalysed by enoyl-CoA hydratase: ECHS1; enoyl-CoA hydratase / long-chain 3-hydroxyacyl-CoA dehydrogenase: HADHA.
20) 2-trans-Dodecenoyl-CoA => Lauroyl-CoA. Lauroyl-CoA + NADP+ <=> 2-trans-Dodecenoyl-CoA + NADPH + H+ (R03856, EC 1.3.1.38). Catalysed by mitochondrial enoyl-[acyl-carrier protein] reductase / trans-2-enoyl-CoA reductase: MECR.
21) Lauroyl-CoA + Acetyl-CoA => 3-Oxotetradecanoyl-CoA. Lauroyl-CoA + Acetyl-CoA <=> CoA + 3-Oxotetradecanoyl-CoA (R03858, EC 2.3.1.16). Catalysed by acetyl-CoA acyltransferase 2: ACAA2; acetyl-CoA acyltransferase: HADHB.
22) 3-Oxotetradecanoyl-CoA <=> (S)-3-Hydroxytetradecanoyl-CoA. (S)-3-Hydroxytetradecanoyl-CoA + NAD+ <=> 3-Oxotetradecanoyl-CoA + NADH (R04739, EC 1.1.1.211, 1.1.1.35). Catalysed by 3-hydroxyacyl-CoA dehydrogenase: HADH; enoyl-CoA hydratase / long-chain 3-hydroxyacyl-CoA dehydrogenase: HADHA.
23) (S)-3-Hydroxytetradecanoyl-CoA <=> trans-Tetradec-2-enoyl-CoA. (S)-3-Hydroxytetradecanoyl-CoA <=> trans-Tetradec-2-enoyl-CoA + H2O (R04740, EC 4.2.1.17). Catalysed by enoyl-CoA hydratase: ECHS1; enoyl-CoA hydratase / long-chain 3-hydroxyacyl-CoA dehydrogenase: HADHA.
24) trans-Tetradec-2-enoyl-CoA => Tetradecanoyl-CoA. Tetradecanoyl-CoA + NADP+ <=> trans-Tetradec-2-enoyl-CoA + NADPH + H+ (R03989, EC 1.3.1.38). Catalysed by mitochondrial enoyl-[acyl-carrier protein] reductase / trans-2-enoyl-CoA reductase: MECR.
25) Tetradecanoyl-CoA + Acetyl-CoA => 3-Oxopalmitoyl-CoA. Tetradecanoyl-CoA + Acetyl-CoA <=> CoA + 3-Oxopalmitoyl-CoA (R03991, EC 2.3.1.16). Catalysed by acetyl-CoA acyltransferase 2: ACAA2; acetyl-CoA acyltransferase: HADHB.
26) 3-Oxopalmitoyl-CoA <=> (S)-3-Hydroxyhexadecanoyl-CoA. (S)-3-Hydroxyhexadecanoyl-CoA + NAD+ <=> 3-Oxopalmitoyl-CoA + NADH + H+ (R04737, EC 1.1.1.211, 1.1.1.35). Catalysed by 3-hydroxyacyl-CoA dehydrogenase: HADH; enoyl-CoA hydratase / long-chain 3-hydroxyacyl-CoA dehydrogenase: HADHA.
27) (S)-3-Hydroxyhexadecanoyl-CoA <=> trans-Hexadec-2-enoyl-CoA. (S)-3-Hydroxyhexadecanoyl-CoA <=> trans-Hexadec-2-enoyl-CoA + H2O (R04738, EC 4.2.1.17). Catalysed by enoyl-CoA hydratase: ECHS1; enoyl-CoA hydratase / long-chain 3-hydroxyacyl-CoA dehydrogenase: HADHA.
28) trans-Hexadec-2-enoyl-CoA => Palmitoyl-CoA. Palmitoyl-CoA + NADP+ <=> trans-Hexadec-2-enoyl-CoA + NADPH + H+ (R01278, EC 1.3.1.38). Catalysed by mitochondrial enoyl-[acyl-carrier protein] reductase / trans-2-enoyl-CoA reductase: MECR.

Further reactions
- Palmitoyl-CoA => Hexadecanoic acid. Palmitoyl-CoA + H2O <=> CoA + Hexadecanoic acid (R01274, EC 3.1.2.2, 3.1.2.22). Catalysed by acyl-coenzyme A thioesterase 1/2/4: 102545132; palmitoyl-protein thioesterase: PPT1 (102529717), PPT2 (102531424); acyl-coenzyme A thioesterase 7: ACOT7 (102541330).
- Malonyl-CoA + Very-long-chain acyl-CoA => Very-long-chain 3-oxoacyl-CoA. Very-long-chain acyl-CoA + Malonyl-CoA <=> Very-long-chain 3-oxoacyl-CoA + CO2 + CoA (R10825, EC 2.3.1.199). Catalysed by elongation of very long chain fatty acids protein 6: ELOVL6 (102536373); elongation of very long chain fatty acids protein 2: ELOVL2 (102529612); elongation of very long chain fatty acids protein 5: ELOVL5 (102526724); elongation of very long chain fatty acids protein 1: ELOVL1 (102539548); elongation of very long chain fatty acids protein 3: ELOVL3 (102545322); elongation of very long chain fatty acids protein 4: ELOVL4 (102530570); elongation of very long chain fatty acids protein 7: ELOVL7 (102534172).
- Very-long-chain 3-oxoacyl-CoA => Very-long-chain (3R)-3-hydroxyacyl-CoA. Very-long-chain (3R)-3-hydroxyacyl-CoA + NADP+ <=> Very-long-chain 3-oxoacyl-CoA + NADPH + H+ (R10826, EC 1.1.1.330). Catalysed by 17beta-estradiol 17-dehydrogenase / very-long-chain 3-oxoacyl-CoA reductase: 102541138, HSD17B12 (102543324).
- Very-long-chain (3R)-3-hydroxyacyl-CoA => Very-long-chain trans-2,3-dehydroacyl-CoA. Very-long-chain (3R)-3-hydroxyacyl-CoA <=> Very-long-chain trans-2,3-dehydroacyl-CoA + H2O (R10827, EC 4.2.1.134). Catalysed by very-long-chain (3R)-3-hydroxyacyl-CoA dehydratase: HACD3 (102527236), HACD4 (102528377), HACD1 (102530852), HACD2 (102531667).
- Very-long-chain trans-2,3-dehydroacyl-CoA => Long-chain acyl-CoA. Very-long-chain acyl-CoA + NADP+ <=> Very-long-chain trans-2,3-dehydroacyl-CoA + NADPH + H+ (R10828, EC 1.3.1.93). Catalysed by very-long-chain enoyl-CoA reductase: TECR (102545694).
- Long-chain acyl-CoA => Long-chain fatty acid. Long-chain acyl-CoA + H2O <=> Long-chain fatty acid + CoA (R09450, EC 3.1.2.2). Catalysed by acyl-coenzyme A thioesterase 1/2/4: 102545132; acyl-coenzyme A thioesterase THEM4: THEM4 (102536142); acyl-coenzyme A thioesterase 7: ACOT7; acyl-coenzyme A thioesterase THEM5: THEM5 (102535879); acyl-coenzyme A thioesterase MBLAC2: MBLAC2 (102536929).

Modules complete in this genome
- Fatty acid elongation in endoplasmic reticulum (M00415)
- Fatty acid elongation in mitochondria (M00085)
